A KEGG organism pathway
Organism: Alicyclobacillus sp. SO9 (Prokaryotes > Bacteria > Bacilli > Alicyclobacillus)
Derived from the reference map by orthology, which does not show that the pathway is active here.
Only part of this genome's gene assignments is listed here.

Genes:
* tadA (GI364_13475): general secretion pathway protein E [K02454; EC 7.4.2.8]
* secA (GI364_19810): preprotein translocase subunit SecA [K03070; EC 7.4.2.8]
* secE (GI364_22180): preprotein translocase subunit SecE [K03073]
* secG (GI364_05795): preprotein translocase subunit SecG [K03075]
* secY (GI364_22005): preprotein translocase subunit SecY [K03076]
* ffh (GI364_10480): signal recognition particle subunit SRP54 [K03106; EC 3.6.5.4]
* ftsY (GI364_10470): fused signal recognition particle receptor [K03110]
* tatA (GI364_22495): sec-independent protein translocase protein TatA [K03116]
* tatC (GI364_22490): sec-independent protein translocase protein TatC [K03118]
* yajC (GI364_16090): preprotein translocase subunit YajC [K03210]
* yidC (GI364_24515): YidC/Oxa1 family membrane protein insertase [K03217]
* secD (GI364_20245): SecD/SecF fusion protein [K12257]

The pathway described above: Bacterial secretion system - Alicyclobacillus sp. SO9
KEGG pathway alic03070
Class: Environmental Information Processing > Membrane transport

Gram-negative bacteria secrete a wide range of proteins whose functions include biogenesis of organelles, such as pilli and flagella, nutrient acquisition, virulence, and efflux of drugs and other toxins. Six distinct secretion systems have been shown to mediate protein export through the inner and outer membranes of Gram-negative bacteria. These pathways are highly conserved throughout the Gram-negative bacterial species. In Gram-positive bacteria, secreted proteins are commonly translocated across the single membrane by the Sec pathway or the two-arginine (Tat) pathway.
